Biosynthesis of various antibiotics - Cupriavidus metallidurans
KEGG pathway rme00998
Organism: Cupriavidus metallidurans (Prokaryotes > Bacteria > Betaproteobacteria > Cupriavidus)
The steps and any description are KEGG's general ones. This genome's genes are matched to them by orthology.
Class: Metabolism > Biosynthesis of other secondary metabolites

Reactions:
- Anthraniloyl-CoA => 2-Methylquinolin-4-ol. Anthraniloyl-CoA + 2 Malonyl-CoA <=> 2-Methylquinolin-4-ol + 3 CO2 + 3 CoA (R12049, EC 2.3.1.-). Catalysed by acyl carrier protein: acpP (Rmet_2427), acpP (Rmet_4378), acpP2 (Rmet_4379).
- Phosphoenolpyruvate <=> 3-Phosphonopyruvate (R00661, EC 5.4.2.9). Catalysed by phosphoenolpyruvate phosphomutase: pepM (Rmet_1808).
- 3-Phosphonopyruvate => Phosphonoacetaldehyde. 3-Phosphonopyruvate <=> Phosphonoacetaldehyde + CO2 (R04053, EC 4.1.1.82). Catalysed by phosphonopyruvate decarboxylase: ppd (Rmet_1809).
- O-Phospho-L-serine => N-[(2S)-2-Amino-2-carboxyethyl]-L-glutamate. O-Phospho-L-serine + L-Glutamate <=> N-[(2S)-2-Amino-2-carboxyethyl]-L-glutamate + Orthophosphate (R11705, EC 2.5.1.140). Catalysed by N-(2-amino-2-carboxyethyl)-L-glutamate synthase: cysK (Rmet_1117).
- N-[(2S)-2-Amino-2-carboxyethyl]-L-glutamate => L-2,3-Diaminopropanoate. N-[(2S)-2-Amino-2-carboxyethyl]-L-glutamate + NAD+ + H2O <=> 2-Oxoglutarate + L-2,3-Diaminopropanoate + NADH + H+ (R11655, EC 1.5.1.51). Catalysed by N-[(2S)-2-amino-2-carboxyethyl]-L-glutamate dehydrogenase: ocd (Rmet_1116).
